# Autophagy - animal - Pseudophryne corroboree (corroboree frog)
KEGG pathway pcob04140
Organism: Pseudophryne corroboree (corroboree frog) (Eukaryotes > Animals > Amphibians > Anura)
Derived from the reference map by orthology, which does not show that the pathway is active here.
Class: Cellular Processes > Transport and catabolism

Autophagy (or macroautophagy) is a cellular catabolic pathway involving in protein degradation, organelle turnover, and non-selective breakdown of cytoplasmic components, which is evolutionarily conserved among eukaryotes and exquisitely regulated. This progress initiates with production of the autophagosome, a double-membrane intracellular structure of reticular origin that engulfs cytoplasmic contents and ultimately fuses with lysosomes for cargo degradation. Autophagy is regulated in response to extra- or intracellular stress and signals such as starvation, growth factor deprivation and ER stress. Constitutive level of autophagy plays an important role in cellular homeostasis and maintains quality control of essential cellular components.

Interactions and regulation (reference wiring, genes placed by orthology):
* Key: -> activation, -| inhibition, => induced expression, =| repressed expression, --- binding, -+- dissociation, ..> indirect effect, -/- lost interaction, ... state change.
* IGF1R -> IRS1/IRS4
* IGF1R -> NRAS group (NRAS, MRAS, RRAS, RRAS2, 134966282 [KRAS]) (indirect effect)
* IRS1/IRS4 -> PIK3CB group (PIK3CB, PIK3CA, PIK3R2, PIK3R1)
* PIK3CB group -> Phosphatidylinositol-3,4,5-trisphosphate (phosphorylation)
* Phosphatidylinositol-3,4,5-trisphosphate -> PDPK1
* PDPK1 -> AKT2/134980552 [AKT] (phosphorylation)
* AKT2/134980552 [AKT] -| TSC2 (phosphorylation)
* TSC2 -| RHEB
* RHEB -> the complex of MTOR + MLST8
* the complex of MTOR + MLST8 -> RPS6KB1
* the complex of MTOR + MLST8 -| ULK1/ULK2; ATG13 (phosphorylation)
* RPS6KB1 -| IRS1/IRS4 (indirect effect)
* ATG13 -> ATG9A; ATG14; VMP1
* ATG13 --- ATG101
* VMP1 -> BECN1
* BECN1 -> NRBF2; PIK3C3
* NRBF2 -> PIK3C3
* PIK3C3 -> 1-Phosphatidyl-D-myo-inositol (phosphorylation)
* ATG14 -> NRBF2
* ATG14 --- BECN1
* ULK1/ULK2 -> ATG2A/ATG2B; ATG13; BECN1 (phosphorylation)
* ULK1/ULK2 -> ATG14
* ULK1/ULK2 --- ATG101
* ATG2A/ATG2B --- WIPI2 group (WIPI2, WIPI1, WDR45, WDR45B)
* WIPI2 group -> ATG16L1
* NRAS group -> PDPK1 (indirect effect)
* NRAS group -> RAF1
* RAF1 -> MAP2K1/MAP2K2 (phosphorylation)
* MAP2K1/MAP2K2 -> MAPK1 (phosphorylation)
* MAPK1 -> TSC2 (phosphorylation)
* PTEN -| Phosphatidylinositol-3,4,5-trisphosphate (dephosphorylation)
* PPP2CB/PPP2CA -| ULK1/ULK2 (dephosphorylation)
* RAB1A -> C9orf72
* C9orf72 --- ULK1/ULK2; ATG13
* HIF1A -> BNIP3 (indirect effect)
* BNIP3 -| RHEB
* PRKCD -> MAPK10/135054957 [JNK]
* the complex of 134927324 [RRAGA_B] + RRAGD/RRAGC -> the complex of MTOR + MLST8
* MLST8 --- MTOR
* STK11 -> PRKAA2/PRKAA1 (phosphorylation)
* PRKAA2/PRKAA1 -> TSC2 (phosphorylation)
* CAMKK2 -> PRKAA2/PRKAA1 (phosphorylation)
* MAP3K7 -> PRKAA2/PRKAA1 (phosphorylation)
* PRKACB/134936590 [PKA] -| PRKAA2/PRKAA1; ULK1/ULK2; ATG13; GABARAP group (GABARAP, GABARAPL2, GABARAPL1, MAP1LC3B, MAP1LC3A) (phosphorylation)
* ITPR1 -| BECN1
* SUPT20H -> ATG9A
* SH3GLB1 -> UVRAG; ATG9A
* UVRAG -| ATG14 (indirect effect)
* UVRAG -> BECN1
* ERN2/ERN1 -> MAPK10/135054957 [JNK] (indirect effect)
* EIF2AK3 phosphorylates EIF2S1
* DAPK1 group (DAPK1, DAPK3, DAPK2, 134980338 [DAPK]) -> BECN1 (phosphorylation)
* HMGB1 -> BECN1
* PIK3R4 -> PIK3C3
* MTMR14 -| 1-Phosphatidyl-1D-myo-inositol 3-phosphate (dephosphorylation)
* 1-Phosphatidyl-1D-myo-inositol 3-phosphate -> WIPI2 group; ZFYVE1
* ATG16L1 --- ATG5
* RAB33B -> ATG16L1
* the complex of ATG5 + ATG16L1 -> ATG3
* the complex of ATG5 + ATG16L1 -> GABARAP group (indirect effect)
* ATG3 -> GABARAP group
* PRKCQ -> GABARAP group (indirect effect)
* ATG4B/ATG4A -> GABARAP group
* Phosphatidylethanolamine --- GABARAP group
* GABARAP group --- WDFY3
* WDFY3 --- UBA52/RPS27A
* YKT6 --- SNAP29
* SNAP29 --- STX7
* SNAP29 --- VAMP8
* GABARAP group --- EPG5; VPS11 group (VPS11, VPS16, VPS18, VPS33A, VPS39, VPS41); BIRC6; GORASP2
* EPG5 --- RAB7A
* VPS11 group --- RAB7A

Genes:
* PIK3C3 (135054835): phosphatidylinositol 3-kinase [K00914; EC 2.7.1.137]
* PIK3CB (134909149): phosphatidylinositol-4,5-bisphosphate 3-kinase catalytic subunit alpha/beta/delta [K00922; EC 2.7.1.153]
* PIK3CA (134909432): phosphatidylinositol-4,5-bisphosphate 3-kinase catalytic subunit alpha/beta/delta [K00922; EC 2.7.1.153]
* PTEN (135056478): phosphatidylinositol-3,4,5-trisphosphate 3-phosphatase and dual-specificity protein phosphatase PTEN [K01110; EC 3.1.3.16, 3.1.3.48, 3.1.3.67]
* CTSB (134908887): cathepsin B [K01363; EC 3.4.22.1]
* CTSL (134894414): cathepsin L [K01365; EC 3.4.22.15]
* 134968989: cathepsin D [K01379; EC 3.4.23.5]
* PIK3R2 (134909289): phosphoinositide-3-kinase regulatory subunit alpha/beta/delta [K02649]
* PIK3R1 (135057522): phosphoinositide-3-kinase regulatory subunit alpha/beta/delta [K02649]
* UBA52 (134906629): ubiquitin-large subunit ribosomal protein L40e [K02927]
* RPS27A (134910520): ubiquitin-small subunit ribosomal protein S27Ae [K02977]
* EIF2S1 (134981049): translation initiation factor 2 subunit 1 [K03237]
* 134936590: protein kinase A [K04345; EC 2.7.11.11]
* PRKACB (134957255): protein kinase A [K04345; EC 2.7.11.11]
* RAF1 (134958289): RAF proto-oncogene serine/threonine-protein kinase [K04366; EC 2.7.11.1]
* MAP2K1 (134931826): mitogen-activated protein kinase kinase 1 [K04368; EC 2.7.12.2]
* MAP2K2 (134908386): mitogen-activated protein kinase kinase 2 [K04369; EC 2.7.12.2]
* MAPK1 (135070633): mitogen-activated protein kinase 1/3 [K04371; EC 2.7.11.24]
* PPP2CB (134913992): serine/threonine-protein phosphatase 2A catalytic subunit [K04382; EC 3.1.3.16]
* PPP2CA (134933479): serine/threonine-protein phosphatase 2A catalytic subunit [K04382; EC 3.1.3.16]
* MAP3K7 (134909757): mitogen-activated protein kinase kinase kinase 7 [K04427; EC 2.7.11.25]
* MAPK10 (134912034): mitogen-activated protein kinase 8/9/10 (c-Jun N-terminal kinase) [K04440; EC 2.7.11.24]
* 135054957: mitogen-activated protein kinase 8/9/10 (c-Jun N-terminal kinase) [K04440; EC 2.7.11.24]
* AKT2 (134949213): RAC serine/threonine-protein kinase [K04456; EC 2.7.11.1]
* 134980552: RAC serine/threonine-protein kinase [K04456; EC 2.7.11.1]
* RPS6KB1 (135031832): ribosomal protein S6 kinase beta [K04688; EC 2.7.11.1]
* ITPR1 (134958590): inositol 1,4,5-triphosphate receptor type 1 [K04958]
* IGF1R (134931880): insulin-like growth factor 1 receptor [K05087; EC 2.7.10.1]
* PRKCD (134958234): novel protein kinase C delta type [K06068; EC 2.7.11.13]
* PDPK1 (134945359): 3-phosphoinositide dependent protein kinase-1 [K06276; EC 2.7.11.1]
* IRS4 (134948972): insulin receptor substrate 2 [K07187]
* PRKAA2 (134957402): 5'-AMP-activated protein kinase, catalytic alpha subunit [K07198; EC 2.7.11.31]
* PRKAA1 (135056326): 5'-AMP-activated protein kinase, catalytic alpha subunit [K07198; EC 2.7.11.31]
* MTOR (134982045): serine/threonine-protein kinase mTOR [K07203; EC 2.7.11.1]
* TSC2 (134945540): tuberous sclerosis 2 [K07207]
* RHEB (134927424): Ras homolog enriched in brain [K07208]
* STK11 (134901892): serine/threonine-protein kinase 11 [K07298; EC 2.7.11.1]
* CAMKK2 (135066317): calcium/calmodulin-dependent protein kinase kinase 2 [K07359; EC 2.7.11.17]
* 134966282: GTPase KRas [K07827]
* NRAS (135047247): GTPase NRas [K07828]
* RRAS (134966093): Ras-related protein R-Ras2 [K07830]
* RRAS2 (134970412): Ras-related protein R-Ras2 [K07830]
* MRAS (134945004): Ras-related protein M-Ras [K07831]
* RAB1A (134910423): Ras-related protein Rab-1A [K07874]
* RAB7A (134958503): Ras-related protein Rab-7A [K07897; EC 3.6.5.2]
* RAB33B (134918497): Ras-related protein Rab-33B [K07920]
* MLST8 (134945433): target of rapamycin complex subunit LST8 [K08266]
* HIF1A (134980737): hypoxia-inducible factor 1 alpha [K08268]
* ULK2 (135031358): serine/threonine-protein kinase ULK2 [K08269; EC 2.7.11.1]
* ATG13 (134968930): autophagy-related protein 13 [K08331]
* PIK3R4 (134927619): phosphoinositide-3-kinase, regulatory subunit 4 [K08333; EC 2.7.11.1]
* BECN1 (135055695): beclin [K08334]
* ATG5 (134909794): autophagy-related protein 5 [K08339]
* GABARAP (134935837): GABA(A) receptor-associated protein [K08341]
* GABARAPL2 (134969782): GABA(A) receptor-associated protein [K08341]
* GABARAPL1 (135056531): GABA(A) receptor-associated protein [K08341]
* ATG4B (134909203): cysteine protease ATG4 [K08342; EC 3.4.22.-]
* ATG4A (134948966): cysteine protease ATG4 [K08342; EC 3.4.22.-]
* ATG3 (135049495): ubiquitin-like-conjugating enzyme ATG3 [K08343]
* STX7 (134980838): syntaxin 7 [K08488]
* SNAP29 (135070885): synaptosomal-associated protein 29 [K08509]
* VAMP8 (134936750): vesicle-associated membrane protein 8 [K08512]
* YKT6 (134936717): synaptobrevin homolog YKT6 [K08516]
* DAPK1 (134894430): death-associated protein kinase [K08803; EC 2.7.11.1]
* DAPK3 (134908266): death-associated protein kinase [K08803; EC 2.7.11.1]
* DAPK2 (134932264): death-associated protein kinase [K08803; EC 2.7.11.1]
* 134980338: death-associated protein kinase [K08803; EC 2.7.11.1]
* ERN2 (134945460): serine/threonine-protein kinase/endoribonuclease IRE1 [K08852; EC 2.7.11.1, 3.1.26.-]
* ERN1 (135056121): serine/threonine-protein kinase/endoribonuclease IRE1 [K08852; EC 2.7.11.1, 3.1.26.-]
* EIF2AK3 (134929517): eukaryotic translation initiation factor 2-alpha kinase 3 [K08860; EC 2.7.11.1]
* MAP1LC3B (134969606): microtubule-associated protein 1 light chain [K10435]
* MAP1LC3A (135055789): microtubule-associated protein 1 light chain [K10435]
* BIRC6 (134910194): baculoviral IAP repeat-containing protein 6 (apollon) [K10586; EC 2.3.2.23]
* HMGB1 (135003595): high mobility group protein B1 [K10802]
* SH3GLB1 (134957792): endophilin-B1 [K11248]
* BNIP3 (135056704): BCL2/adenovirus E1B 19 kDa protein-interacting protein 3 [K15464]
* IRS1 (134909292): insulin receptor substrate 1 [K16172]
* 134927324: Ras-related GTP-binding protein A/B [K16185]
* RRAGD (134909751): Ras-related GTP-binding protein C/D [K16186]
* RRAGC (135035122): Ras-related GTP-binding protein C/D [K16186]
* ZFYVE1 (134980728): zinc finger FYVE domain-containing protein 1 [K17603]
* ATG14 (134980926): beclin 1-associated autophagy-related key regulator [K17889]
* ATG16L1 (134909171): autophagy-related protein 16-1 [K17890]
* ATG2A (134969115): autophagy-related protein 2 [K17906]
* ATG2B (134981197): autophagy-related protein 2 [K17906]
* ATG9A (134944894): autophagy-related protein 9 [K17907]
* WIPI2 (134945072): autophagy-related protein 18 [K17908]
* WIPI1 (135056024): autophagy-related protein 18 [K17908]
* PRKCQ (134932418): novel protein kinase C theta type [K18052; EC 2.7.11.13]
* MTMR14 (134958409): myotubularin-related protein 14 [K18086; EC 3.1.3.64, 3.1.3.95]
* ATG101 (135015027): autophagy-related protein 101 [K19730]
* VPS11 (134966594): vacuolar protein sorting-associated protein 11 [K20179]
* VPS16 (134945068): vacuolar protein sorting-associated protein 16 [K20180]
* VPS18 (134980510): vacuolar protein sorting-associated protein 18 [K20181]
* VPS33A (135066804): vacuolar protein sorting-associated protein 33A [K20182]
* VPS39 (134980607): Vam6/Vps39-like protein vacuolar protein sorting-associated protein 39 [K20183]
* VPS41 (134927701): vacuolar protein sorting-associated protein 41 [K20184]
* SUPT20H (135004706): transcription factor SPT20 homolog [K21245]
* NRBF2 (135056521): nuclear receptor-binding factor 2 [K21246]
* VMP1 (135031915): vacuole membrane protein 1 [K21248]
* UVRAG (134996991): UV radiation resistance-associated gene protein [K21249]
* ULK1 (135069217): serine/threonine-protein kinase ULK1 [K21357; EC 2.7.11.1]
* WDFY3 (134912244): WD repeat and FYVE domain-containing protein 3 [K22262]
* WDR45 (134948516): WD repeat-containing protein 45 [K22991]
* WDR45B (135056153): WD repeat-containing protein 45 [K22991]
* C9orf72 (134898411): guanine nucleotide exchange protein C9orf72 [K23609]
* EPG5 (135054896): ectopic P granules protein 5 [K23883]
* GORASP2 (134944699): Golgi reassembly-stacking protein [K26797]
